Glutathione metabolism in Cuscuta campestris

Class: Sulfur metabolism. Proteins placed by automatic annotation (unreviewed entries).

Member: gamma-glutamyltransferase (EC 2.3.2.2); glutathione gamma-glutamate hydrolase (EC 3.4.19.13). Genes: CCAM_LOCUS29597 (A0A484MFQ2)
  an N-terminal (5-L-glutamyl)-[peptide] + an alpha-amino acid = 5-L-glutamyl amino acid + an N-terminal L-alpha-aminoacyl-[peptide] [RHEA:23904]
  an S-substituted glutathione + H2O = an S-substituted L-cysteinylglycine + L-glutamate [RHEA:59468]
  glutathione + H2O = L-cysteinylglycine + L-glutamate [RHEA:28807]
Member: glutathione gamma-glutamate hydrolase (EC 3.4.19.13); gamma-glutamyltransferase (EC 2.3.2.2). Genes: CCAM_LOCUS9870 (A0A484KVW4)
  glutathione + H2O = L-cysteinylglycine + L-glutamate [RHEA:28807]
  an S-substituted glutathione + H2O = an S-substituted L-cysteinylglycine + L-glutamate [RHEA:59468]
  an N-terminal (5-L-glutamyl)-[peptide] + an alpha-amino acid = 5-L-glutamyl amino acid + an N-terminal L-alpha-aminoacyl-[peptide] [RHEA:23904]
Member: glutathione gamma-glutamate hydrolase (EC 3.4.19.13); gamma-glutamyltransferase (EC 2.3.2.2). Genes: CCAM_LOCUS9869 (A0A484KQU7)
  an S-substituted glutathione + H2O = an S-substituted L-cysteinylglycine + L-glutamate [RHEA:59468]
  an N-terminal (5-L-glutamyl)-[peptide] + an alpha-amino acid = 5-L-glutamyl amino acid + an N-terminal L-alpha-aminoacyl-[peptide] [RHEA:23904]
  glutathione + H2O = L-cysteinylglycine + L-glutamate [RHEA:28807]
